A KEGG organism pathway
Organism: Melitaea cinxia (Glanville fritillary) (Eukaryotes > Animals > Insects > Lepidoptera)
The steps and any description are KEGG's general ones. This genome's genes are matched to them by orthology.

[Reactions]
* (Glc)3 (GlcNAc)2 (Man)9 (PP-Dol)1 + Protein asparagine => Dolichyl diphosphate + (Glc)3 (GlcNAc)2 (Man)9 (Asn)1. Protein asparagine + G00008 <=> Dolichyl diphosphate + G00009 (R05976, EC 2.4.99.18). Catalysed by dolichyl-diphosphooligosaccharide---protein glycosyltransferase subunit 4: 123661371; dolichyl-diphosphooligosaccharide---protein glycosyltransferase: Stt3A (123659802), Stt3B (123662464); dolichyl-diphosphooligosaccharide---protein glycosyltransferase subunit 1 (ribophorin I): 123655327; dolichyl-diphosphooligosaccharide---protein glycosyltransferase subunit 2 (ribophorin II): OstDelta (123665593); dolichyl-diphosphooligosaccharide---protein glycosyltransferase subunit DAD1/OST2: Dad1 (123661334); dolichyl-diphosphooligosaccharide---protein glycosyltransferase subunit DDOST/WBP1: Ost48 (123654092); dolichyl-diphosphooligosaccharide---protein glycosyltransferase subunit MAGT1/TUSC3: Ostgamma (123670341); oligosaccharyltransferase complex subunit OSTC: 123668862; transmembrane protein 258: kud (123658111); dolichyl-diphosphooligosaccharide--protein glycosyltransferase subunit KCP2: 123656195.
* (GlcNAc)2 (Man)9 (Asn)1 => (GlcNAc)2 (Man)8 (Asn)1. H2O + G00011 <=> D-Mannose + G10694 (R06722, EC 3.2.1.209). Catalysed by endoplasmic reticulum Man9GlcNAc2 1,2-alpha-mannosidase: alpha-Man-Ib (123668888).
* (GlcNAc)2 (Man)8 (Asn)1 => (GlcNAc)2 (Man)5 (Asn)1. G10694 + 3 H2O <=> G00012 + 3 D-Mannose (R12479, EC 3.2.1.113). Catalysed by mannosyl-oligosaccharide alpha-1,2-mannosidase: alpha-Man-Ia (123655127).
* (GlcNAc)2 (Man)5 (Asn)1 => (GlcNAc)3 (Man)5 (Asn)1. UDP-N-acetyl-D-glucosamine + G00012 <=> UDP + G00013 (R05983, EC 2.4.1.101). Catalysed by alpha-1,3-mannosyl-glycoprotein beta-1,2-N-acetylglucosaminyltransferase: gly (123667890).
* (GlcNAc)3 (Man)5 (Asn)1 => (GlcNAc)3 (Man)3 (Asn)1. G00013 + 2 H2O <=> G00014 + 2 alpha-D-Mannose (R05984, EC 3.2.1.114). Catalysed by alpha-mannosidase II: alpha-Man-IIa (123662181).
* (GlcNAc)3 (Man)3 (Asn)1 => (GlcNAc)4 (Man)3 (Asn)1. UDP-N-acetyl-D-glucosamine + G00014 <=> UDP + G00015 (R05985, EC 2.4.1.143). Catalysed by alpha-1,6-mannosyl-glycoprotein beta-1,2-N-acetylglucosaminyltransferase: 123657498, Mgat2 (123665895).
* (GlcNAc)4 (Man)3 (Asn)1 => Core fucose. GDP-L-fucose + G00015 <=> GDP + Core fucose (R05988, EC 2.4.1.68). Catalysed by glycoprotein 6-alpha-L-fucosyltransferase: FucT6 (123661093).
* (GlcNAc)4 (Man)3 (Xyl)1 (Asn)1 => (GlcNAc)4 (LFuc)1 (Man)3 (Xyl)1 (Asn)1. GDP-L-fucose + G00179 <=> GDP + G13056 (R09318, EC 2.4.1.214). Catalysed by glycoprotein 3-alpha-L-fucosyltransferase: FucTA (123664282).
* (GlcNAc)3 (Man)3 (Asn)1 => (GlcNAc)3 (LFuc)1 (Man)3 (Asn)1. GDP-L-fucose + G00014 <=> GDP + G10770 (R09319, EC 2.4.1.68). Catalysed by glycoprotein 6-alpha-L-fucosyltransferase: FucT6.
* (Gal)1 (GlcNAc)3 (LFuc)1 (Man)3 (Asn)1 => (Gal)1 (GlcNAc)2 (LFuc)1 (Man)3 (Asn)1. G13057 + H2O <=> N-Acetyl-D-glucosamine + G13058 (R09323, EC 3.2.1.52). Catalysed by hexosaminidase: 123657409, 123664983.
* (Gal)1 (GlcNAc)2 (LFuc)1 (Man)3 (Asn)1 => (Gal)1 (GlcNAc)2 (LFuc)2 (Man)3 (Asn)1. GDP-L-fucose + G13058 <=> GDP + G13059 (R09324, EC 2.4.1.-). Catalysed by alpha-1,3-fucosyltransferase: 123656875, 123657292, 123657354, 123658937, 123658938, 123658940, 123658941, 123658942, 123662737, 123662739.
* (GlcNAc)3 (LFuc)1 (Man)3 (Asn)1 => (GlcNAc)3 (LFuc)2 (Man)3. GDP-L-fucose + G10770 <=> GDP + G05477 (R11318, EC 2.4.1.214). Catalysed by glycoprotein 3-alpha-L-fucosyltransferase: FucTA.
* (GlcNAc)3 (LFuc)2 (Man)3 => (GlcNAc)2 (LFuc)2 (Man)3 (Asn)1. G05477 + H2O <=> G10920 + N-Acetyl-D-glucosamine (R11317, EC 3.2.1.52). Catalysed by beta-hexosaminidase Fdl: FDL (123661588), 123661822, 123667399, 123667401.
* UDP-N-acetyl-D-glucosamine + N-Acetyl-D-glucosaminyldiphosphodolichol <=> UDP + N,N'-Chitobiosyldiphosphodolichol (R05970, EC 2.4.1.141). Catalysed by beta-1,4-N-acetylglucosaminyltransferase: Alg13 (123658365); beta-1,4-N-acetylglucosaminyltransferase: Alg14 (123657020).
* GDP-D-mannose + N,N'-Chitobiosyldiphosphodolichol <=> GDP + G00003 (R05972, EC 2.4.1.142). Catalysed by beta-1,4-mannosyltransferase: Alg1 (123659689).
* GDP-D-mannose + G00003 <=> GDP + G00004 (R05973, EC 2.4.1.132). Catalysed by alpha-1,3/alpha-1,6-mannosyltransferase: Alg2 (123664041).
* UDP-N-acetyl-D-glucosamine + G00015 <=> UDP + G00020 (R05987, EC 2.4.1.145). Catalysed by alpha-1,3-mannosylglycoprotein beta-1,4-N-acetylglucosaminyltransferase A/B: 123669005.
* G00005 + GDP-D-mannose <=> G10526 + GDP (R06127, EC 2.4.1.131). Catalysed by alpha-1,2-mannosyltransferase: Alg11 (123662938).
* G10526 + GDP-D-mannose <=> G00006 + GDP (R06128, EC 2.4.1.131). Catalysed by alpha-1,2-mannosyltransferase: Alg11.
* GDP-D-mannose + G00004 <=> GDP + G00005 (R06238, EC 2.4.1.257). Catalysed by alpha-1,3/alpha-1,6-mannosyltransferase: Alg2.
* Dolichyl phosphate D-mannose + G00006 <=> Dolichyl phosphate + G10595 (R06258, EC 2.4.1.258). Catalysed by alpha-1,3-mannosyltransferase: Alg3 (123664013).
* Dolichyl phosphate D-mannose + G10596 <=> Dolichyl phosphate + G10597 (R06260, EC 2.4.1.260). Catalysed by alpha-1,6-mannosyltransferase: Alg12 (123662376).
* Dolichyl phosphate D-mannose + G10597 <=> Dolichyl phosphate + G00007 (R06261, EC 2.4.1.261). Catalysed by alpha-1,2-mannosyltransferase: Alg9 (123659707).

[Interactions and regulation (reference wiring, genes placed by orthology)]
* alpha-Man-Ib is linked to alpha-Man-Ia (relation type not given).
* alpha-Man-Ia is linked to gly (relation type not given).
* gly is linked to alpha-Man-IIa (relation type not given).
* alpha-Man-IIa is linked to Mgat2/123657498 [MGAT2] (relation type not given).
* FucTA is linked to Hexo1 group (Hexo1, Hexo2, 123661357 [HEXA_B], 123661794 [HEXA_B]) (relation type not given).

[Other genes on the map]
* Hexo1 (123655906): chitooligosaccharidolytic beta-N-acetylglucosaminidase [K12373; EC 3.2.1.52]
* Hexo2 (123659517): chitooligosaccharidolytic beta-N-acetylglucosaminidase [K12373; EC 3.2.1.52]
* 123661357: beta-hexosaminidase subunit beta-like [K12373; EC 3.2.1.52]
* 123661794: beta-hexosaminidase subunit alpha-like [K12373; EC 3.2.1.52]

Name of this pathway: Various types of N-glycan biosynthesis - Melitaea cinxia (Glanville fritillary)
KEGG pathway mcix00513
Class: Metabolism > Glycan biosynthesis and metabolism

[Modules complete in this genome]
* N-glycosylation by oligosaccharyltransferase (M00072)
